Inflorescence development

Organism: Phaseolus vulgaris
Source: Plant Reactome R-PVU-8934088; GO: inflorescence development (GO:0010229)

Inferred computationally, by protein orthology, from the curated rice pathway; names of forms and residue numbers follow that pathway's proteins.

Parent pathway: Reproductive structure development
Contains the pathways:
- Long day regulated expression of florigens
- Short day regulated expression of florigens
- Transition from vegetative to reproductive shoot apical meristem

Members (sub-pathways included) (26): COP1, EMF2, HD2B, LOC137807324, LOC137809935, LOC137812406, LOC137814422, LOC137814703, LOC137818150, LOC137819318, LOC137819653, LOC137820188, LOC137823361, LOC137823445, LOC137824233, LOC137826367, LOC137826660, LOC137831042, LOC137831941, LOC137834700, LOC137835873, LOC137836930, PHAVU_001G023300g, PHAVU_001G186300g, PHAVU_004G046600g, VRN5